Lelliottia_amnigena_S22_bc22__testmultiplegenomes_RAST_fbamodel_SEED_model (TheMEMOLab/SalmonMicrobialGenomeAtlas_SMGA): Arginine and proline metabolism
Organism: Lelliottia amnigena
28 reactions and 39 genes.
The model file names no subsystems; reactions are grouped by the subsystem or pathway that their identifiers have in BiGG, VMH, KEGG or MetaCyc, so a group may be only a fragment of its pathway.

1. Creatinine iminohydrolase (rxn02090_c0), EC 3.5.4.1, 3.5.4.21
   H2O + H+ + Creatinine ⇌ NH3 + N-Methylhydantoin  (cytosol_0)
   Genes: Lelliottia_amnigena_S22_bc22__testmultiplegenomes.RAST.CDS.2778

2. L-Arginine iminohydrolase (rxn00395_c0), EC 3.5.3.6
   H2O + L-Arginine → NH3 + Citrulline  (cytosol_0)
   Genes: Lelliottia_amnigena_S22_bc22__testmultiplegenomes.RAST.CDS.1835

3. N-acetyl-L-citrulline amidohydrolase (rxn15972_c0), EC 3.5.1.16
   H2O + N-Acetyl-L-citrulline ⇌ Acetate + Citrulline  (cytosol_0)
   Genes: Lelliottia_amnigena_S22_bc22__testmultiplegenomes.RAST.CDS.2508

4. N2-Acetyl-L-ornithine amidohydrolase (rxn00469_c0), EC 3.5.1.14, 3.5.1.16
   H2O + N-Acetylornithine ⇌ Acetate + Ornithine  (cytosol_0)
   Genes: Lelliottia_amnigena_S22_bc22__testmultiplegenomes.RAST.CDS.2508

5. L ornithine carboxy lyase putrescine forming (rxn00470_c0), EC 4.1.1.17
   Ornithine + H+ → CO2 + Putrescine  (cytosol_0)
   Genes: Lelliottia_amnigena_S22_bc22__testmultiplegenomes.RAST.CDS.1062 or Lelliottia_amnigena_S22_bc22__testmultiplegenomes.RAST.CDS.3235

6. putrescine:2-oxoglutarate aminotransferase (rxn00856_c0), EC 2.6.1.29, 2.6.1.82
   2-Oxoglutarate + Putrescine ⇌ L-Glutamate + 4-Aminobutanal  (cytosol_0)
   Genes: Lelliottia_amnigena_S22_bc22__testmultiplegenomes.RAST.CDS.3075

7. N2-succinyl-L-ornithine:2-oxoglutarate 5-aminotransferase (rxn02944_c0), EC 2.6.1.13, 2.6.1.81
   2-Oxoglutarate + N2-Succinyl-L-ornithine ⇌ L-Glutamate + N-Succinyl-L-glutamate 5-semialdehyde  (cytosol_0)
   Genes: Lelliottia_amnigena_S22_bc22__testmultiplegenomes.RAST.CDS.522 or Lelliottia_amnigena_S22_bc22__testmultiplegenomes.RAST.CDS.523

8. ATP:L-glutamate 5-phosphotransferase (rxn00179_c0), EC 2.7.2.11
   ATP + L-Glutamate → ADP + L-Glutamyl 5-phosphate  (cytosol_0)
   Genes: Lelliottia_amnigena_S22_bc22__testmultiplegenomes.RAST.CDS.1463

9. L glutamate 5 semialdehyde NADP plus 5 oxidoreductase phosphorylating (rxn02373_c0), EC 1.2.1.41
   NADPH + H+ + L-Glutamyl 5-phosphate → NADP + Phosphate + L-Glutamate5-semialdehyde  (cytosol_0)
   Genes: Lelliottia_amnigena_S22_bc22__testmultiplegenomes.RAST.CDS.1462 or Lelliottia_amnigena_S22_bc22__testmultiplegenomes.RAST.CDS.1461

10. L-glutamate 5-semialdehyde dehydratase (spontaneous) (rxn02374_c0)
   L-Glutamate5-semialdehyde → H2O + H+ + 1-Pyrroline-5-carboxylate  (cytosol_0)
   Genes: unknown gene

11. Proline dehydrogenase (rxn09188_c0), EC 1.5.99.8
   FAD + L-Proline ⇌ FADH2 + 1-Pyrroline-5-carboxylate  (cytosol_0)
   Genes: Lelliottia_amnigena_S22_bc22__testmultiplegenomes.RAST.CDS.714

12. L-Proline:NADP+ 5-oxidoreductase (rxn00931_c0), EC 1.5.1.2
   NADP + L-Proline ⇌ NADPH + 2 H+ + 1-Pyrroline-5-carboxylate  (cytosol_0)
   Genes: Lelliottia_amnigena_S22_bc22__testmultiplegenomes.RAST.CDS.1417

13. L-Proline:NAD+ 5-oxidoreductase (rxn00929_c0), EC 1.5.1.2
   NAD + L-Proline ⇌ NADH + 2 H+ + 1-Pyrroline-5-carboxylate  (cytosol_0)
   Genes: Lelliottia_amnigena_S22_bc22__testmultiplegenomes.RAST.CDS.1417

14. L-Glutamate 5-semialdehyde:NAD+ oxidoreductase (rxn00183_c0), EC 1.2.1.88, 1.5.1.12
   H2O + NAD + L-Glutamate5-semialdehyde → NADH + L-Glutamate + 2 H+  (cytosol_0)
   Genes: Lelliottia_amnigena_S22_bc22__testmultiplegenomes.RAST.CDS.714

15. Acetyl-CoA:L-glutamate N-acetyltransferase (rxn00192_c0), EC 2.3.1.1
   Acetyl-CoA + L-Glutamate → CoA + H+ + N-Acetyl-L-glutamate  (cytosol_0)
   Genes: Lelliottia_amnigena_S22_bc22__testmultiplegenomes.RAST.CDS.3374 or (Lelliottia_amnigena_S22_bc22__testmultiplegenomes.RAST.CDS.3352 or Lelliottia_amnigena_S22_bc22__testmultiplegenomes.RAST.CDS.31 or Lelliottia_amnigena_S22_bc22__testmultiplegenomes.RAST.CDS.2645 or Lelliottia_amnigena_S22_bc22__testmultiplegenomes.RAST.CDS.3997 or Lelliottia_amnigena_S22_bc22__testmultiplegenomes.RAST.CDS.28 or Lelliottia_amnigena_S22_bc22__testmultiplegenomes.RAST.CDS.4011 or Lelliottia_amnigena_S22_bc22__testmultiplegenomes.RAST.CDS.4795)

16. ATP:N-acetyl-L-glutamate 5-phosphotransferase (rxn01917_c0), EC 2.7.2.8
   ATP + N-Acetyl-L-glutamate ⇌ ADP + n-acetylglutamyl-phosphate  (cytosol_0)
   Genes: Lelliottia_amnigena_S22_bc22__testmultiplegenomes.RAST.CDS.2510 or Lelliottia_amnigena_S22_bc22__testmultiplegenomes.RAST.CDS.2511

17. N acetyl L glutamate 5 semialdehyde NADP plus 5 oxidoreductase phosphrylating (rxn02465_c0), EC 1.2.1.38
   NADPH + H+ + n-acetylglutamyl-phosphate → NADP + Phosphate + 2-Acetamido-5-oxopentanoate  (cytosol_0)
   Genes: Lelliottia_amnigena_S22_bc22__testmultiplegenomes.RAST.CDS.2509

18. N2-Acetyl-L-ornithine:2-oxoglutarate aminotransferase (rxn01637_c0), EC 2.6.1.11
   2-Oxoglutarate + N-Acetylornithine ⇌ L-Glutamate + 2-Acetamido-5-oxopentanoate  (cytosol_0)
   Genes: Lelliottia_amnigena_S22_bc22__testmultiplegenomes.RAST.CDS.2784

19. N-succinyl-L-glutamate amidohydrolase (rxn00291_c0), EC 3.5.1.96
   H2O + N-Succinyl-L-glutamate ⇌ L-Glutamate + Succinate  (cytosol_0)
   Genes: Lelliottia_amnigena_S22_bc22__testmultiplegenomes.RAST.CDS.518

20. N-succinyl-L-glutamate 5-semialdehyde:NAD+ oxidoreductase (rxn03422_c0), EC 1.2.1.-, 1.2.1.71
   H2O + NAD + N-Succinyl-L-glutamate 5-semialdehyde → NADH + 2 H+ + N-Succinyl-L-glutamate  (cytosol_0)
   Genes: Lelliottia_amnigena_S22_bc22__testmultiplegenomes.RAST.CDS.520

21. 4-aminobutanal:NAD+ 1-oxidoreductase (rxn01851_c0), EC 1.2.1.-, 1.2.1.19, 1.2.1.3
   H2O + NAD + 4-Aminobutanal → NADH + 2 H+ + GABA  (cytosol_0)
   Genes: Lelliottia_amnigena_S22_bc22__testmultiplegenomes.RAST.CDS.4747 or Lelliottia_amnigena_S22_bc22__testmultiplegenomes.RAST.CDS.4746

22. Carbamoyl-phosphate:L-ornithine carbamoyltransferase (rxn01019_c0), EC 2.1.3.3
   Ornithine + Carbamoylphosphate → Phosphate + H+ + Citrulline  (cytosol_0)
   Genes: Lelliottia_amnigena_S22_bc22__testmultiplegenomes.RAST.CDS.1838 or Lelliottia_amnigena_S22_bc22__testmultiplegenomes.RAST.CDS.1833

23. 4-Guanidinobutanamide amidohydrolase (rxn02275_c0), EC 3.5.1.4
   H2O + 4-Guanidinobutanamide → NH3 + 4-Guanidinobutanoate  (cytosol_0)
   Genes: Lelliottia_amnigena_S22_bc22__testmultiplegenomes.RAST.CDS.1114 or Lelliottia_amnigena_S22_bc22__testmultiplegenomes.RAST.CDS.1478

24. L arginine carboxy lyase agmatine forming (rxn00405_c0), EC 4.1.1.19
   L-Arginine + H+ → CO2 + Agmatine  (cytosol_0)
   Genes: Lelliottia_amnigena_S22_bc22__testmultiplegenomes.RAST.CDS.3276

25. Agmatine amidinohydrolase (rxn00858_c0), EC 3.5.3.11
   H2O + Agmatine → Urea + Putrescine  (cytosol_0)
   Genes: Lelliottia_amnigena_S22_bc22__testmultiplegenomes.RAST.CDS.3277

26. succinyl-CoA:L-arginine N2-succinyltransferase (rxn00601_c0), EC 2.3.1.109
   L-Arginine + Succinyl-CoA → CoA + H+ + N2-Succinyl-L-arginine  (cytosol_0)
   Genes: Lelliottia_amnigena_S22_bc22__testmultiplegenomes.RAST.CDS.521

27. N2-succinyl-L-arginine iminohydrolase (decarboxylating) (rxn02927_c0), EC 2.6.1.69, 3.5.3.23
   2 H2O + 2 H+ + N2-Succinyl-L-arginine → CO2 + 2 NH3 + N2-Succinyl-L-ornithine  (cytosol_0)
   Genes: Lelliottia_amnigena_S22_bc22__testmultiplegenomes.RAST.CDS.519

28. Urea-1-carboxylate amidohydrolase (rxn00002_c0), EC 3.5.1.54
   H2O + 3 H+ + Allophanate → 2 CO2 + 2 NH3  (cytosol_0)
   Genes: Lelliottia_amnigena_S22_bc22__testmultiplegenomes.RAST.CDS.1051 and Lelliottia_amnigena_S22_bc22__testmultiplegenomes.RAST.CDS.1052